Brassinosteroid signaling

Organism: Glycine soja
Source: Plant Reactome R-GSO-5632095; GO: brassinosteroid mediated signaling pathway (GO:0009742)

Inferred computationally, by protein orthology, from the curated rice pathway; names of forms and residue numbers follow that pathway's proteins.

Parent pathway: Hormone signaling, transport, and metabolism; Regulation of seed size

Steps, following the curated links (steps without a link are placed after those that make their inputs):

Reaction 1: OsBSU is phosphorylated
Equation: OsBSU → Homologues of Phospho OsBSU
Takes place in: cytosol
Enzyme or catalyst: Homologues of Phospho BSK1 [plasma membrane], protein serine/threonine kinase activity (EC 2.7.11.-)
Where:
  OsBSU = any of Homologues of OsBSU (LOC_Os05g05240), Homologues of OsBSU (LOC_Os12g42310)
  Homologues of OsBSU (LOC_Os05g05240) = any of LOC114371204, LOC114390536
  Homologues of OsBSU (LOC_Os12g42310) = any of LOC114377010, LOC114375059, LOC114380453, LOC114379927
  Homologues of Phospho OsBSU = any of phospho-LOC114377010, phospho-LOC114375059, phospho-LOC114380453, phospho-LOC114379927
  phospho-LOC114377010: with O-phospho-L-serine
  phospho-LOC114375059: with O-phospho-L-serine
  phospho-LOC114380453: with O-phospho-L-serine
  phospho-LOC114379927: with O-phospho-L-serine
  Homologues of Phospho BSK1 = any of phospho-LOC114412264, phospho-LOC114392357
  phospho-LOC114412264: with O-phospho-L-serine
  phospho-LOC114392357: with O-phospho-L-serine

Reaction 2: phosphorylated BSU transported to nucleus
Equation: Homologues of Phospho OsBSU [cytosol] → Homologues of Phospho OsBSU [nucleoplasm]

Reaction 3: Phospho GSK is dephosphorylated
Equation: phosphorylated Homologues of GSK1 (LOC_Os01g10840) → Homologues of GSK1 (LOC_Os01g10840)
Takes place in: nucleoplasm
Enzyme or catalyst: Homologues of Phospho OsBSU, phosphatase activity (EC 3.1.3)
Where:
  Homologues of GSK1 (LOC_Os01g10840) = any of LOC114408930, LOC114383286, LOC114372873, LOC114417088, LOC114380004, LOC114421722, LOC114412945, LOC114378039, LOC114376709, LOC114414946, LOC114388520

Reaction 4: Phospho BZR/BES is dephosphorylated
Equation: phosphoprylated BZR/BES → BZR/BES
Takes place in: nucleoplasm
Enzyme or catalyst: PP2A, phosphoprotein phosphatase activity (EC 3.1.3.55)
Where:
  phosphoprylated BZR/BES = any of Homologues of Phospho BES, Homologues of Phospho BZR1
  Homologues of Phospho BES = any of phospho-LOC114384723, phospho-LOC114414671, phospho-LOC114376172, phospho-LOC114394110, phospho-LOC114408658, phospho-LOC114420946
  phospho-LOC114384723: with O-phospho-L-serine
  phospho-LOC114414671: with O-phospho-L-serine
  phospho-LOC114376172: with O-phospho-L-serine
  phospho-LOC114394110: with O-phospho-L-serine
  phospho-LOC114408658: with O-phospho-L-serine
  phospho-LOC114420946: with O-phospho-L-serine
  Homologues of Phospho BZR1 = any of phospho-LOC114377241, phospho-LOC114379307, phospho-LOC114379308, phospho-LOC114376476
  phospho-LOC114377241: with O-phospho-L-serine
  phospho-LOC114379307: with O-phospho-L-serine
  phospho-LOC114379308: with O-phospho-L-serine
  phospho-LOC114376476: with O-phospho-L-serine
  BZR/BES = any of Homologues of BES like (LOC_Os07g39220), Homologues of BZR1 (LOC_Os01g10610)
  Homologues of BES like (LOC_Os07g39220) = any of LOC114384723, LOC114414671, LOC114376172, LOC114394110, LOC114408658, LOC114420946
  Homologues of BZR1 (LOC_Os01g10610) = any of LOC114377241, LOC114379307, LOC114379308, LOC114376476
  PP2A = any of Homologues of PP2A-like (LOC_Os01g49690), Homologues of PP2A-like (LOC_Os02g13110), Homologues of PP2A-like (LOC_Os03g62730), Homologues of PP2A-like (LOC_Os09g11230), Homologues of PP2A-like (LOC_Os10g33680), Homologues of PP2A1 (LOC_Os06g36770), Homologues of PP2A2 (LOC_Os03g59060)
  Homologues of PP2A-like (LOC_Os01g49690) = any of LOC114369777, LOC114425399, LOC114369779, LOC114403673
  Homologues of PP2A-like (LOC_Os02g13110) = any of LOC114388203, LOC114417954, LOC114422326, LOC114376563
  Homologues of PP2A-like (LOC_Os03g62730) = any of LOC114399365, LOC114396421, LOC114382152, LOC114412274, LOC114400519
  Homologues of PP2A-like (LOC_Os09g11230) = any of LOC114385086, LOC114402731
  Homologues of PP2A-like (LOC_Os10g33680) = any of LOC114403825, LOC114372052, LOC114407742, LOC114400045, LOC114369353, LOC114403349
  Homologues of PP2A1 (LOC_Os06g36770) = any of LOC114379520, LOC114410532, LOC114423223, LOC114396520
  Homologues of PP2A2 (LOC_Os03g59060) = any of LOC114367896, LOC114412907, LOC114407310, LOC114421688, LOC114398167, LOC114391837
Next: step 5

Reaction 5: Transcription of LIC
Outputs: Homologues of OsLIC
Takes place in: nucleoplasm
Inhibitors (-): BZR/BES
Where:
  Homologues of OsLIC = any of LOC114377675, LOC114380480

Reaction 6: Transcription of BZR
Outputs: BZR/BES
Takes place in: nucleoplasm
Inhibitors (-): Homologues of OsLIC

Reaction 7: BZR recruits TPR
Equation: BZR/BES + TPL/TPR → BZR/TPR
Takes place in: nucleoplasm
Where:
  TPL/TPR = any of Homologues of TPL/TPR1 (Os01g0254100), Homologues of TPR3 (LOC_Os03g14980)
  Homologues of TPL/TPR1 (Os01g0254100) = any of LOC114400580, LOC114407563, LOC114401293, LOC114369705
  Homologues of TPR3 (LOC_Os03g14980) = any of LOC114422470, LOC114418084, LOC114375312, LOC114414958, LOC114408941, LOC114388165
  BZR/TPR = complex of BZR/BES, TPL/TPR

Reaction 8: BZR interacts with PIF4
Equation: BZR/BES + Homologues of PIF like (LOC_Os03g56950) → BZR/PIF4
Takes place in: nucleoplasm
Where:
  Homologues of PIF like (LOC_Os03g56950) = any of LOC114383356, LOC114423311, LOC114397757, LOC114401519
  BZR/PIF4 = complex of BZR/BES, Homologues of PIF like (LOC_Os03g56950)

Reaction 9: BIM1 like interacts with BZR
Equation: Homologues of BIM1 like + BZR/BES → BZR/BIM1
Takes place in: nucleoplasm
Where:
  Homologues of BIM1 like = any of LOC114411772, LOC114393775
  BZR/BIM1 = complex of Homologues of BIM1 like, BZR/BES

Reaction 10: 14-3-3 retains Phospho BZR/BES in cytosol
Equation: 14-3-3 + phosphoprylated BZR/BES → 14-3-3/Phosphorylated BZR complex
Takes place in: cytosol
Inhibitors (-): 14-3-3/Phospho BKI1 complex
Where:
  14-3-3 = any of Homologues of 14-3-3 (LOC_Os02g36974), Homologues of 14-3-3 (LOC_Os08g37490)
  Homologues of 14-3-3 (LOC_Os02g36974) = any of LOC114423828, LOC114396026
  Homologues of 14-3-3 (LOC_Os08g37490) = any of LOC114415234, LOC114409197
  14-3-3/Phosphorylated BZR complex = complex of 14-3-3, phosphoprylated BZR/BES
  14-3-3/Phospho BKI1 complex = complex of 14-3-3, Ghost homologue of Phospho BKI1

Reaction 11: BZR/BES is phosphorylated
Equation: BZR/BES → phosphoprylated BZR/BES
Takes place in: nucleoplasm
Enzyme or catalyst: Homologues of GSK1 (LOC_Os01g10840), protein serine/threonine kinase activity (EC 2.7.11.-)
Activated by: 14-3-3/Phosphorylated BZR complex [cytosol]

Reaction 12: Phosphorylated BZR/BES transportd to the cytosol
Equation: phosphoprylated BZR/BES [nucleoplasm] → phosphoprylated BZR/BES [cytosol]

Reaction 13: Transcription of DLT
Outputs: Homologues of DLT (LOC_Os06g03710)
Takes place in: nucleoplasm
Where:
  Homologues of DLT (LOC_Os06g03710) = any of LOC114412071, LOC114393935

Members (84): LOC114367896, LOC114369353, LOC114369705, LOC114369777, LOC114369779, LOC114371204, LOC114372052, LOC114372873, LOC114375059, LOC114375312, LOC114376172, LOC114376476, LOC114376563, LOC114376709, LOC114377010, LOC114377241, LOC114377675, LOC114378039, LOC114379307, LOC114379308, LOC114379520, LOC114379927, LOC114380004, LOC114380453, LOC114380480, LOC114382152, LOC114383286, LOC114383356, LOC114384723, LOC114385086, LOC114388165, LOC114388203, LOC114388520, LOC114390536, LOC114391837, LOC114392357, LOC114393775, LOC114393935, LOC114394110, LOC114396026, LOC114396421, LOC114396520, LOC114397757, LOC114398167, LOC114399365, LOC114400045, LOC114400519, LOC114400580, LOC114401293, LOC114401519, LOC114402731, LOC114403349, LOC114403673, LOC114403825, LOC114407310, LOC114407563, LOC114407742, LOC114408658, LOC114408930, LOC114408941, LOC114409197, LOC114410532, LOC114411772, LOC114412071, LOC114412264, LOC114412274, LOC114412907, LOC114412945, LOC114414671, LOC114414946, LOC114414958, LOC114415234, LOC114417088, LOC114417954, LOC114418084, LOC114420946, LOC114421688, LOC114421722, LOC114422326, LOC114422470, LOC114423223, LOC114423311, LOC114423828, LOC114425399